Organism: Lupinus albus
Source: MapMan bin assignment (PLAZA 5.0)

Genes assigned to this bin (6):
Lalb_Chr20g0111181 Lalb_Chr03g0034861 Lalb_Chr25g0287811 Lalb_Chr06g0163451 Lalb_Chr21g0306821 Lalb_Chr15g0078541

MapMan bin: Nutrient uptake > phosphorus assimilation > phosphate homeostasis > E3 ubiquitin ligase (NLA)
Identifier: 25.3.3.2
Parent bin: Nutrient uptake > phosphorus assimilation > phosphate homeostasis
